Organism: Oropetium thomaeum
Source: MapMan bin assignment (PLAZA 5.0)

Genes assigned to this bin (1):
- Ot_Un1_g16383

MapMan bin: Cell cycle organisation > cytokinesis > cell-plate formation > SNARE cell-plate vesicle fusion complex > Qb-SNARE component NPSN11
Identifier: 13.4.2.3.2
Parent bin: Cell cycle organisation > cytokinesis > cell-plate formation > SNARE cell-plate vesicle fusion complex
